MapMan bin: RNA processing > messenger ribonucleoparticle (mRNP) export > mRNP remodeling > ATP-dependent helicase (DBP5/LOS4)
Species: Glycine max
Database: MapMan bin assignment (PLAZA 5.0)
Identifier: 16.10.3.1
Parent bin: RNA processing > messenger ribonucleoparticle (mRNP) export > mRNP remodeling

Genes assigned to this bin (1):
- LOC100784739 (DEAD-box ATP-dependent RNA helicase 38)
